Solute transport > carrier-mediated transport > CDF superfamily > CDF family > manganese cation transporter (Mn-CDF)
Utricularia gibba, MapMan bin assignment (PLAZA 5.0)

Identifier: 24.2.9.2.2
Parent bin: Solute transport > carrier-mediated transport > CDF superfamily > CDF family

Genes assigned to this bin (3):
- unitig_37.g12198
- unitig_699.g19439
- unitig_27.g25109
